# Protein homeostasis > ubiquitin-proteasome system > ubiquitin-fold protein conjugation > Cullin-based ubiquitylation complexes > SKP1-CUL1-FBX (SCF) E3 ubiquitin ligase complexes > adaptor protein exchange factor (CAND1)

Organism: Sorghum bicolor
Source: MapMan bin assignment (PLAZA 5.0)

Genes assigned to this bin (1):
- LOC8074696 (cullin-associated NEDD8-dissociated protein 1)

Identifier: 19.2.2.8.1.5
Parent bin: Protein homeostasis > ubiquitin-proteasome system > ubiquitin-fold protein conjugation > Cullin-based ubiquitylation complexes > SKP1-CUL1-FBX (SCF) E3 ubiquitin ligase complexes
